EMBL GEMs Corynebacterium halotolerans YIM 70093 DSM 44683: Redox Metabolism
Organism: Corynebacterium halotolerans YIM 70093 DSM 44683
7 reactions and 11 genes.
The model file names no subsystems; reactions are grouped by the subsystem or pathway that their identifiers have in BiGG, VMH, KEGG or MetaCyc, so a group may be only a fragment of its pathway.

1. Aldehyde dehydrogenase  formaldehyde  NAD, EC 1.2.1.46
   Formaldehyde + H2O + NAD+ → Formate + 2 H+ + NADH  (cytosol)
   Genes: WP_015399608.1 or WP_015399670.1 or WP_015399803.1 or WP_015399959.1

2. BMNMSHS
   Mycothiol (reduced) + Bimane → 2 H+ + Bimane conjugated mycothiol (mtb)  (cytosol)

3. Cys-1D-myo-inositol 2-deoxy-D-glucopyranoside synthase
   ATP + L-Cysteine + 1D-myo-inositol 2-deoxy-D-glucopyranoside → AMP + 2 H+ + Diphosphate + Cys-1D-myo-inositol 2-deoxy-D-glucopyranoside  (cytosol)
   Genes: WP_015400906.1

4. CYTBD2
   2 H+ [cytosol] + Menaquinol 8 [cytosol] + 0.5 O2 [cytosol] → H2O [cytosol] + Menaquinone 8 [cytosol] + 2 H+ [extracellular space]
   Genes: WP_015402258.1 and WP_015402259.1 and WP_015402260.1 and WP_034991193.1

5. Formyl coa hydrolase, EC 3.1.2.10
   Formyl-CoA + H2O → CoA + Formate + H+  (cytosol)
   Genes: WP_015401042.1

6. MYCTR
   NADP+ + 2 Mycothiol (reduced) ⇌ H+ + NADPH + Mycothiol (oxidized - dimer)  (cytosol)
   Genes: WP_015401172.1

7. MYCTR2
   Oxidized glutathione + 2 Mycothiol (reduced) ⇌ 2 Reduced glutathione + Mycothiol (oxidized - dimer)  (cytosol)
   Genes: WP_015401172.1

Genes: WP_015399608.1, WP_015399670.1, WP_015399803.1, WP_015399959.1, WP_015400906.1, WP_015402258.1, WP_015402259.1, WP_015402260.1, WP_034991193.1, WP_015401042.1, WP_015401172.1